# Arginine biosynthesis - Purpureocillium lilacinum
KEGG pathway plj00220
Organism: Purpureocillium lilacinum (Eukaryotes > Fungi > Ascomycetes > Sordariomycetes)
The steps and any description are KEGG's general ones. This genome's genes are matched to them by orthology.
Class: Metabolism > Amino acid metabolism

## Arginine biosynthesis, ornithine => arginine (module M00844, complete in this genome)
(1) Carbamoyl phosphate + L-Ornithine => L-Citrulline. Carbamoyl phosphate + L-Ornithine <=> Orthophosphate + L-Citrulline (R01398, EC 2.1.3.3). Catalysed by ornithine carbamoyltransferase: PLICBS_008424 (28889106).
(2) L-Citrulline + L-Aspartate => N-(L-Arginino)succinate. ATP + L-Citrulline + L-Aspartate <=> AMP + Diphosphate + N-(L-Arginino)succinate (R01954, EC 6.3.4.5). Catalysed by argininosuccinate synthase: PLICBS_004839 (28890828).
(3) N-(L-Arginino)succinate => L-Arginine + Fumarate. N-(L-Arginino)succinate <=> Fumarate + L-Arginine (R01086, EC 4.3.2.1). Catalysed by argininosuccinate lyase: PLICBS_006245 (28885072).

## Ornithine-ammonia cycle (module M00978, partly present)
(1) Ammonia => L-Glutamine. ATP + L-Glutamate + Ammonia <=> ADP + Orthophosphate + L-Glutamine (R00253, EC 6.3.1.2). Catalysed by glutamine synthetase: PLICBS_003542 (28888339), PLICBS_010375 (28891563).
(2) L-Glutamine => Carbamoyl phosphate. 2 ATP + L-Glutamine + HCO3- + H2O <=> 2 ADP + Orthophosphate + L-Glutamate + Carbamoyl phosphate (R00575, EC 6.3.5.5). Catalysed by carbamoyl-phosphate synthase large subunit: PLICBS_007083 (28885529); carbamoyl-phosphate synthase small subunit: PLICBS_001073 (28882905); carbamoyl-phosphate synthase / aspartate carbamoyltransferase: PLICBS_001001 (28882983).
(3) Carbamoyl phosphate => L-Citrulline. Reaction R01398 (PLICBS_008424), as in step 1 of module M00844.
(4) L-Citrulline => N-(L-Arginino)succinate. Reaction R01954 (PLICBS_004839), as in step 2 of module M00844.
(5) N-(L-Arginino)succinate => L-Arginine. Reaction R01086 (PLICBS_006245), as in step 3 of module M00844.
(6) L-Arginine => CO2 + Ammonia. Reaction R13308. No gene is listed for this step.

## Ornithine biosynthesis, glutamate => ornithine (module M00028, partly present)
(1) L-Glutamate => N-Acetyl-L-glutamate. Acetyl-CoA + L-Glutamate <=> CoA + N-Acetyl-L-glutamate (R00259, EC 2.3.1.1). Catalysed by amino-acid N-acetyltransferase: PLICBS_001224 (28882773); glutamate N-acetyltransferase / amino-acid N-acetyltransferase: PLICBS_009536 (28890196).
(2) N-Acetyl-L-glutamate => N-Acetyl-L-glutamate 5-phosphate. Reaction R02649. No gene is listed for this step.
(3) N-Acetyl-L-glutamate 5-phosphate => N-Acetyl-L-glutamate 5-semialdehyde. Reaction R03443. No gene is listed for this step.
(4) N-Acetyl-L-glutamate 5-semialdehyde => N-Acetylornithine. N-Acetylornithine + 2-Oxoglutarate <=> N-Acetyl-L-glutamate 5-semialdehyde + L-Glutamate (R02283, EC 2.6.1.11). Catalysed by acetylornithine aminotransferase: PLICBS_008139 (90643306).
(5) N-Acetylornithine => L-Ornithine. N-Acetylornithine + H2O <=> Acetate + L-Ornithine (R00669, EC 3.5.1.16). Catalysed by acetylornithine deacetylase: PLICBS_000091 (28892452). Alternatively: N-Acetylornithine + L-Glutamate <=> L-Ornithine + N-Acetyl-L-glutamate (R02282, EC 2.3.1.35). Catalysed by glutamate N-acetyltransferase / amino-acid N-acetyltransferase: PLICBS_009536.

## Further reactions
N-Acetyl-L-citrulline => L-Citrulline. N-Acetyl-L-citrulline + H2O <=> Acetate + L-Citrulline (R09107, EC 3.5.1.16). Catalysed by acetylornithine deacetylase: PLICBS_000091.
L-Arginine => L-Ornithine + Urea. L-Arginine + H2O <=> L-Ornithine + Urea (R00551, EC 3.5.3.1). Catalysed by arginase: PLICBS_005509 (28884234), PLICBS_003804 (28888630).
L-Glutamate <=> Ammonia. L-Glutamate + NAD+ + H2O <=> 2-Oxoglutarate + Ammonia + NADH + H+ (R00243, EC 1.4.1.2). Catalysed by glutamate dehydrogenase: PLICBS_005761 (28884513).
L-Glutamate <=> Ammonia. L-Glutamate + NADP+ + H2O <=> 2-Oxoglutarate + Ammonia + NADPH + H+ (R00248, EC 1.4.1.4). Catalysed by glutamate dehydrogenase (NADP+): PLICBS_009340 (28890003).
L-Glutamine => Ammonia. L-Glutamine + H2O <=> L-Glutamate + Ammonia (R00256, EC 6.3.5.5). Catalysed by carbamoyl-phosphate synthase large subunit: PLICBS_007083; carbamoyl-phosphate synthase small subunit: PLICBS_001073; carbamoyl-phosphate synthase / aspartate carbamoyltransferase: PLICBS_001001.
Urea <=> Urea-1-carboxylate. ATP + Urea + HCO3- <=> ADP + Orthophosphate + Urea-1-carboxylate (R00774, EC 6.3.4.6). Catalysed by urea/guanidine carboxylase: PLICBS_005352 (28884076); urea carboxylase / allophanate hydrolase: PLICBS_005409 (28884138).
Urea-1-carboxylate => CO2. Urea-1-carboxylate + H2O <=> 2 CO2 + 2 Ammonia (R00005, EC 3.5.1.54). Catalysed by urea carboxylase / allophanate hydrolase: PLICBS_005409.
Urea => Ammonia + HCO3-. Urea + 2 H2O <=> HCO3- + 2 Ammonia (R13420, EC 3.5.1.5). Catalysed by urease: PLICBS_004357 (28891961).
2-Oxoglutarate => L-Glutamate. L-Alanine + 2-Oxoglutarate <=> Pyruvate + L-Glutamate (R00258, EC 2.6.1.2). Catalysed by alanine transaminase: PLICBS_006053 (28884850).
2-Oxoglutarate => L-Glutamate. L-Aspartate + 2-Oxoglutarate <=> Oxaloacetate + L-Glutamate (R00355, EC 2.6.1.1). Catalysed by aspartate aminotransferase, cytoplasmic: PLICBS_000849 (28883154); aspartate aminotransferase, mitochondrial: PLICBS_009225 (28888796).

## Modules complete in this genome
Arginine biosynthesis, ornithine => arginine (M00844)
